Organism: Actinidia chinensis
Source: MapMan bin assignment (PLAZA 5.0)

Genes assigned to this bin (1):
- Actinidia21444

MapMan bin: Protein translocation > nucleus > nucleocytoplasmic transport > nuclear pore complex (NPC) > outer ring > scaffold nucleoporin (NUP133)
Identifier: 23.5.1.1.1.3
Parent bin: Protein translocation > nucleus > nucleocytoplasmic transport > nuclear pore complex (NPC) > outer ring
